Glycogen biosynthesis in Papio anubis

Class: Glycan biosynthesis. Proteins placed by automatic annotation (unreviewed entries).

Member: glycogen(starch) synthase (EC 2.4.1.11). Genes: ENSPANG00000005479.3 (A0A096N5V0)
  [(1->4)-alpha-D-glucosyl](n) + UDP-alpha-D-glucose = [(1->4)-alpha-D-glucosyl](n+1) + UDP + H(+) [RHEA:18549]
Member: UTP--glucose-1-phosphate uridylyltransferase (EC 2.7.7.9). Genes: ENSPANG00000020689.3 (A0A096P055)
  alpha-D-glucose 1-phosphate + UTP + H(+) = UDP-alpha-D-glucose + diphosphate [RHEA:19889]
